DNA replication - Talaromyces rugulosus
KEGG pathway trg03030
Organism: Talaromyces rugulosus (Eukaryotes > Fungi > Ascomycetes > Eurotiomycetes)
Genes are placed on KEGG's reference pathway by orthology. The organism may not use every step.
Class: Genetic Information Processing > Replication and repair

A complex network of interacting proteins and enzymes is required for DNA replication. Generally, DNA replication follows a multistep enzymatic pathway. At the DNA replication fork, a DNA helicase (DnaB or MCM complex) precedes the DNA synthetic machinery and unwinds the duplex parental DNA in cooperation with the SSB or RPA. On the leading strand, replication occurs continuously in a 5 to 3 direction, whereas on the lagging strand, DNA replication occurs discontinuously by synthesis and joining of short Okazaki fragments. In prokaryotes, the leading strand replication apparatus consists of a DNA polymerase (pol III core), a sliding clamp (beta), and a clamp loader (gamma delta complex). The DNA primase (DnaG) is needed to form RNA primers. Normally, during replication of the lagging-strand DNA template, an RNA primer is removed either by an RNase H or by the 5 to 3 exonuclease activity of DNA pol I, and the DNA ligase joins the Okazaki fragments. In eukaryotes, three DNA polymerases (alpha, delta, and epsilon) have been identified. DNA primase forms a permanent complex with DNA polymerase alpha. PCNA and RFC function as a clamp and a clamp loader. FEN 1 and RNase H1 remove the RNA from the Okazaki fragments and DNA ligase I joins the DNA.

Genes:
  TRUGW13939_11463: uncharacterized protein [K03469; EC 3.1.26.4]
  TRUGW13939_06091: uncharacterized protein [K07466]
  TRUGW13939_00467: uncharacterized protein [K04802]
  TRUGW13939_02923: uncharacterized protein [K10742; EC 5.6.2.3, 3.1.-.-]
  TRUGW13939_11227: uncharacterized protein [K04799; EC 3.1.-.-]
  TRUGW13939_06294: uncharacterized protein [K10747; EC 6.5.1.1, 6.5.1.6, 6.5.1.7]
  TRUGW13939_07795: uncharacterized protein [K02320; EC 2.7.7.7]
  TRUGW13939_05529: uncharacterized protein [K02321]
  TRUGW13939_10119: uncharacterized protein [K02684; EC 2.7.7.102]
  TRUGW13939_00405: uncharacterized protein [K02685]
  TRUGW13939_04992: uncharacterized protein [K02327; EC 2.7.7.7]
  TRUGW13939_09888: uncharacterized protein [K02328]
  TRUGW13939_05244: uncharacterized protein [K03505]
  TRUGW13939_03615: uncharacterized protein [K02324; EC 2.7.7.7]
  TRUGW13939_06079: uncharacterized protein [K02325; EC 2.7.7.7]
  TRUGW13939_04113: uncharacterized protein [K02540; EC 5.6.2.3]
  TRUGW13939_00547: uncharacterized protein [K02541; EC 5.6.2.3]
  TRUGW13939_06034: uncharacterized protein [K02212; EC 5.6.2.3]
  TRUGW13939_10827: uncharacterized protein [K02209; EC 5.6.2.3]
  TRUGW13939_05484: uncharacterized protein [K02542; EC 5.6.2.3]
  TRUGW13939_09605: mini-chromosome maintenance complex protein 7 [K02210; EC 5.6.2.3]
  TRUGW13939_00138: uncharacterized protein [K10739]
  TRUGW13939_07037: uncharacterized protein [K10754]
  TRUGW13939_04562: uncharacterized protein [K10755]
  TRUGW13939_02617: uncharacterized protein [K10756]
  TRUGW13939_07039: uncharacterized protein [K10756]
  TRUGW13939_11503: uncharacterized protein [K10743; EC 3.1.26.4]
